Pyrimidine salvage in Enterocloster bolteae ATCC BAA-613

Genome GCF_002234575.2 (Clostridia); 9 of 11 orthologous groups present.

- Cdd, Cytidine deaminase (COG0295; EC 3.5.4.5): CGC65_RS17780 (WP_002564727.1, 138 aa)
  (1) cytidine + H2O + H(+) = uridine + NH4(+). (2) 2'-deoxycytidine + H2O + H(+) = 2'-deoxyuridine + NH4(+)
- SsnA, Cytosine deaminase (COG0402; EC 3.5.4.1): CGC65_RS05130 (WP_002567999.1, 466 aa), CGC65_RS08055 (WP_002569915.1, 469 aa), CGC65_RS09675 (WP_007036465.1, 293 aa), CGC65_RS10670 (WP_002569396.1, 449 aa), CGC65_RS10905 (WP_002569350.1, 476 aa), CGC65_RS11185 (WP_002566957.1, 486 aa), CGC65_RS11190 (WP_002566958.1, 501 aa), CGC65_RS19615 (WP_002565091.1, 448 aa), CGC65_RS19620 (WP_002565092.1, 474 aa), CGC65_RS20590 (WP_002569606.1, 443 aa), CGC65_RS21665 (WP_002569826.1, 423 aa), CGC65_RS27425 (WP_002566767.1, 438 aa), CGC65_RS30950 (WP_007036466.1, 49 aa)
  cytosine + H2O + H(+) = uracil + NH4(+)
- Upp, Uracil phosphoribosyltransferase (COG0035; EC 2.4.2.9): CGC65_RS15790 (WP_002564356.1, 209 aa)
  UMP + diphosphate = 5-phospho-alpha-D-ribose 1-diphosphate + uracil
- Udk, Uridine kinase (COG0572; EC 2.7.1.48): CGC65_RS17630 (WP_002564700.1, 550 aa)
  (1) uridine + ATP = UMP + ADP + H(+). (2) cytidine + ATP = CMP + ADP + H(+)
- DeoA, Thymidine phosphorylase (COG0213; EC 2.4.2.4): CGC65_RS17775 (WP_002564726.1, 447 aa)
  thymidine + phosphate = 2-deoxy-alpha-D-ribose 1-phosphate + thymine
- NrdB, Ribonucleotide reductase beta subunit (COG0208; EC 1.17.4.1): CGC65_RS27960 (WP_002566876.1, 347 aa)
  a 2'-deoxyribonucleoside 5'-diphosphate + [thioredoxin]-disulfide + H2O = a ribonucleoside 5'-diphosphate + [thioredoxin]-dithiol
- NrdA, Ribonucleotide reductase alpha subunit (COG0209; EC 1.17.4.1): CGC65_RS27965 (WP_002566877.1, 748 aa)
  a 2'-deoxyribonucleoside 5'-diphosphate + [thioredoxin]-disulfide + H2O = a ribonucleoside 5'-diphosphate + [thioredoxin]-dithiol
- Udp, Uridine phosphorylase (COG2820; EC 2.4.2.3): CGC65_RS06575 (WP_002567762.1, 259 aa)
  uridine + phosphate = alpha-D-ribose 1-phosphate + uracil
- URH1, Pyrimidine-specific ribonucleoside hydrolase (COG1957; EC 3.2.2.8): CGC65_RS18890 (WP_002564950.1, 329 aa), CGC65_RS27365 (WP_002566756.1, 313 aa), CGC65_RS27460 (WP_039896791.1, 312 aa)
  a pyrimidine ribonucleoside + H2O = a pyrimidine nucleobase + D-ribose
Not found in this genome: PyrR (COG2065), Tdk (COG1435)
